One subsystem of 2796361.3 (emmamglass/ProbioticsAndWomensHealth), a genome-scale metabolic model of Kingella bonacorsii: 7 reactions and 9 genes.
The model file names no subsystems; reactions are grouped by the subsystem or pathway that their identifiers have in BiGG, VMH, KEGG or MetaCyc, so a group may be only a fragment of its pathway.
Gene identifiers with a prefix, such as koa:H3L93_12330, appear to be sequence matches in KEGG and can belong to other species.

1. Hexokinase, EC 2.7.1.1, 2.7.1.2
   D-Glucose + ATP ⇌ D-glucose-6-phosphate + ADP + H+  (cytosol)
   Genes: koa:H3L93_12330 or upi:EJG51_007175

2. Myo-Inositol-1(Or 4)-Monophosphatase, EC 3.1.3.25
   Inositol 3-phosphate + H2O → Phosphate + L-Inositol  (cytosol)
   Genes: koa:H3L93_01880 or koa:H3L93_04155

3. Dttp:Alpha-D-Glucose-1-Phosphate Thymidylyltransferase, EC 2.7.7.24
   TTP + Glucose-1-phosphate ⇌ PPi + dTDPglucose  (cytosol)
   Genes: koa:H3L93_06400

4. Dtdp-Glucose 4,6-Dehydratase, EC 4.2.1.46
   dTDPglucose → H2O + dTDP-4-oxo-6-deoxy-D-glucose  (cytosol)
   Genes: koa:H3L93_05230

5. dTDP-4-dehydro-6-deoxy-D-glucose 3,5-epimerase, EC 5.1.3.13
   dTDP-4-oxo-6-deoxy-D-glucose ⇌ dTDP-4-oxo-L-rhamnose  (cytosol)
   Genes: koa:H3L93_05520

6. Dtdp-4-Dehydrorhamnose Reductase, EC 1.1.1.133
   dTDP-4-oxo-L-rhamnose + NADPH + H+ ⇌ dTDP-rhamnose + NADP  (cytosol)
   Genes: koa:H3L93_06550

7. ATP:streptomycin 6-phosphotransferase, EC 2.7.1.72
   Streptomycin + ATP ⇌ Streptomycin 6-phosphate + ADP + H+  (cytosol)
   Genes: esl:O3K_00460

Genes: koa:H3L93_06550, koa:H3L93_12330, upi:EJG51_007175, koa:H3L93_05520, koa:H3L93_01880, koa:H3L93_04155, koa:H3L93_06400, esl:O3K_00460, koa:H3L93_05230

Subsystem: Streptomycin biosynthesis